Organism: Eucalyptus grandis
Source: MapMan bin assignment (PLAZA 5.0)

UFM1-specific protease (1):
LOC104417271

MapMan bin: Protein homeostasis > ubiquitin-proteasome system > ubiquitin-fold protein deconjugation > UFM deconjugation
Identifier: 19.2.3.4
Parent bin: Protein homeostasis > ubiquitin-proteasome system > ubiquitin-fold protein deconjugation
Child terms with annotated genes: Protein homeostasis > ubiquitin-proteasome system > ubiquitin-fold protein deconjugation > UFM deconjugation > UFM1-specific protease (1)
